Organism: Arabidopsis thaliana
Source: MapMan bin assignment (MapMan store resource 532)

Genes assigned to this bin (1):
- JMT (jasmonic acid carboxyl methyltransferase)

MapMan bin: Phytohormone action > jasmonic acid > conjugation and degradation > SAM-dependent carboxyl methyltransferase (JMT)
Identifier: 11.7.3.1
Parent bin: Phytohormone action > jasmonic acid > conjugation and degradation
